DTTP biosynthesis in Companilactobacillus mindensis DSM 14500

Class: Pyrimidine metabolism. Proteins placed by automatic annotation (unreviewed entries).

Member: thymidylate synthase (EC 2.1.1.45). Genes: thyA (FD29_GL001903, A0A0R1QNL0)
  dUMP + (6R)-5,10-methylene-5,6,7,8-tetrahydrofolate = 7,8-dihydrofolate + dTMP [RHEA:12104]
